A KEGG organism pathway
Organism: Francisella cf. novicida Fx1 (Prokaryotes > Bacteria > other Gammaproteobacteria > Francisella)
The steps and any description are KEGG's general ones. This genome's genes are matched to them by orthology.

Interactions and regulation (reference wiring, genes placed by orthology):
  Lipoprotein is linked to the complex of FNFX1_0488 [lolD] + FNFX1_0487 [lolC_E_F] (relation type not given).
  Putrescine is linked to the complex of FNFX1_0739 [potI] + FNFX1_0741 [potG] + FNFX1_0562 [potF] + FNFX1_0740 [potH] (relation type not given).
  Lipopolysaccharide is linked to the complex of FNFX1_0932 [lptB] + FNFX1_0665 [lptG] + FNFX1_0666 [lptF] (relation type not given).
  D-Methionine is linked to the complex of FNFX1_1153 [metN] + FNFX1_1154 [metI] (relation type not given).
  Oligopeptide is linked to the complex of FNFX1_1625 [oppF] + FNFX1_1626 [oppD] + FNFX1_1627 [oppC] + FNFX1_1628 [oppB] + FNFX1_1629 [oppA] (relation type not given).
  Phospholipid is linked to the complex of FNFX1_1310 [mlaF]/FNFX1_0332 [mlaF] + FNFX1_1309 [mlaE]/FNFX1_0331 [mlaE] + FNFX1_0329 [mlaC] + FNFX1_1311 [mlaD]/FNFX1_0330 [mlaD] + FNFX1_0328 [mlaB] (relation type not given).

Genes:
  FNFX1_0562: Putrescine ABC transporter putrescine-binding protein potF [K11073]
  FNFX1_0739: Putrescine transport system permease protein potI [K11074]
  FNFX1_0740: Putrescine transport system permease protein potH [K11075]
  FNFX1_0741: Putrescine transport ATP-binding protein potG [K11076; EC 7.6.2.16]
  FNFX1_0329: Protein yrbC precursor [K07323]
  FNFX1_1311: ABC-type transport system involved in resistance to organic solvents, periplasmic component USSDB6C [K02067]
  FNFX1_0330: Mce-related protein [K02067]
  FNFX1_1309: ABC-type transport system permease protein [K02066]
  FNFX1_0331: ABC-type transport system involved in resistance to organic solvents, permease component [K02066]
  FNFX1_0328: hypothetical protein [K07122]
  FNFX1_1310: Methionine ABC transporter ATP-binding protein [K02065]
  FNFX1_0332: Methionine ABC transporter ATP-binding protein [K02065]
  FNFX1_1154: Methionine ABC transporter substrate-binding protein [K02072]
  FNFX1_1153: Methionine ABC transporter ATP-binding protein [K02071]
  FNFX1_1629: Oligopeptide ABC transporter, periplasmic oligopeptide-binding protein oppA [K15580]
  FNFX1_1628: Oligopeptide transport system permease protein oppB [K15581]
  FNFX1_1627: Oligopeptide transport system permease protein oppC [K15582]
  FNFX1_1626: Oligopeptide transport ATP-binding protein oppD [K15583]
  FNFX1_1625: peptide/opine/nickel uptake transporter (PepT) family protein [K10823]
  FNFX1_0487: Lipoprotein releasing system transmembrane protein LolC [K09808]
  FNFX1_0488: Lipoprotein releasing system ATP-binding protein LolD [K09810; EC 7.6.2.-]
  FNFX1_0666: Permease YjgP/YjgQ family protein [K07091]
  FNFX1_0665: conserved membrane protein of unknown function [K11720]
  FNFX1_0932: Lipopolysaccharide ABC transporter, ATP-binding protein LptB [K06861; EC 7.5.2.5]
  FNFX1_1642: Lipid A export ATP-binding/permease protein MsbA [K11085; EC 7.5.2.6]
  FNFX1_0802: ABC-type bacteriocin/lantibiotic exporter [K11004]
  FNFX1_0649: Transport ATP-binding protein CydC [K16012]
  FNFX1_0650: Transport ATP-binding protein CydD [K16013]
  FNFX1_1749: ABC transporter ATP-binding protein [K02471]

The pathway described above: ABC transporters - Francisella cf. novicida Fx1
KEGG pathway fcf02010
Class: Environmental Information Processing > Membrane transport

The ATP-binding cassette (ABC) transporters form one of the largest known protein families, and are widespread in bacteria, archaea, and eukaryotes. They couple ATP hydrolysis to active transport of a wide variety of substrates such as ions, sugars, lipids, sterols, peptides, proteins, and drugs. The structure of a prokaryotic ABC transporter usually consists of three components; typically two integral membrane proteins each having six transmembrane segments, two peripheral proteins that bind and hydrolyze ATP, and a periplasmic (or lipoprotein) substrate-binding protein. Many of the genes for the three components form operons as in fact observed in many bacterial and archaeal genomes. On the other hand, in a typical eukaryotic ABC transporter, the membrane spanning protein and the ATP-binding protein are fused, forming a multi-domain protein with the membrane-spanning domain (MSD) and the nucleotide-binding domain (NBD).
